Organism: Beta vulgaris subsp. vulgaris
Source: MapMan bin assignment (MapMan store resource 534)

Genes assigned to this bin (1):
- bv5_115240_gmne

MapMan bin: Solute transport > carrier-mediated transport > plastidial nitrite transporter (NITR2)
Identifier: 24.2.23
Parent bin: Solute transport > carrier-mediated transport
